EMBL GEMs Marinobacter lipolyticus SM19: Glutamate metabolism
Organism: Marinobacter lipolyticus SM19
5 reactions and 9 genes.
The model file names no subsystems; reactions are grouped by the subsystem or pathway that their identifiers have in BiGG, VMH, KEGG or MetaCyc, so a group may be only a fragment of its pathway.

1. Glutaminase, EC 6.3.5.5
   L-Glutamine + H2O => L-Glutamate + Ammonium  (periplasm)
   Genes: WP_012137140.1 or WP_012137834.1

2. Glutamine synthetase, EC 6.3.1.2
   ATP + L-Glutamate + Ammonium => ADP + L-Glutamine + H+ + Phosphate  (cytosol)
   Genes: WP_012137433.1 or WP_012139802.1

3. Glutaminase, EC 6.3.5.5
   L-Glutamine + H2O => L-Glutamate + Ammonium  (cytosol)
   Genes: WP_012137140.1 or WP_036190603.1 or WP_036191119.1

4. Glutamate dehydrogenase  NAD, EC 1.4.1.4
   L-Glutamate + H2O + NAD+ => 2-Oxoglutarate + H+ + NADH + Ammonium  (cytosol)
   Genes: WP_012136096.1

5. Glutamate synthase (NADPH), EC 1.4.1.13
   2-Oxoglutarate + L-Glutamine + H+ + NADPH => 2 L-Glutamate + NADP+  (cytosol)
   Genes: WP_012139720.1 and WP_036192430.1